Organism: Salinimonas sediminis. Proteins placed by automatic annotation (unreviewed entries).

Sub-pathway: L-tryptophan from chorismate
Step 1 of 5: anthranilate synthase (EC 4.1.3.27). Genes: D0Y50_06430 (A0A346NKI4)
  chorismate + L-glutamine = anthranilate + pyruvate + L-glutamate + H(+) [RHEA:21732]
Step 2 of 5: anthranilate phosphoribosyltransferase (EC 2.4.2.18). Genes: trpD (D0Y50_06420, A0A346NKI2)
  N-(5-phospho-beta-D-ribosyl)anthranilate + diphosphate = 5-phospho-alpha-D-ribose 1-diphosphate + anthranilate [RHEA:11768]
Step 4 of 5: indole-3-glycerol-phosphate synthase (EC 4.1.1.48); phosphoribosylanthranilate isomerase (EC 5.3.1.24). Genes: trpF (D0Y50_06415, A0A346NKI1)
  1-(2-carboxyphenylamino)-1-deoxy-D-ribulose 5-phosphate + H(+) = (1S,2R)-1-C-(indol-3-yl)glycerol 3-phosphate + CO2 + H2O [RHEA:23476]
  N-(5-phospho-beta-D-ribosyl)anthranilate = 1-(2-carboxyphenylamino)-1-deoxy-D-ribulose 5-phosphate [RHEA:21540]
Step 5 of 5: tryptophan synthase (EC 4.2.1.20). Genes: trpA (D0Y50_06405, A0A346NKH9), trpB (D0Y50_06410, A0A346NKI0)
  (1S,2R)-1-C-(indol-3-yl)glycerol 3-phosphate + L-serine = D-glyceraldehyde 3-phosphate + L-tryptophan + H2O [RHEA:10532]

Pathway: L-tryptophan biosynthesis (amino-acid biosynthesis) in Salinimonas sediminis.
